Propanoate metabolism - Streptomyces dangxiongensis
KEGG pathway sdd00640
Organism: Streptomyces dangxiongensis (Prokaryotes > Bacteria > Actinomycetota > Streptomyces)
Genes are placed on KEGG's reference pathway by orthology. The organism may not use every step.
Class: Metabolism > Carbohydrate metabolism

Propanoyl-CoA metabolism, propanoyl-CoA => succinyl-CoA (module M00741, complete in this genome):
1) Propanoyl-CoA => (S)-Methylmalonyl-CoA. ATP + Propanoyl-CoA + HCO3- <=> ADP + Orthophosphate + (S)-Methylmalonyl-CoA (R01859, EC 6.4.1.3). Catalysed by acetyl-CoA/propionyl-CoA/long-chain acyl-CoA carboxylase, biotin carboxylase, biotin carboxyl carrier protein: D9753_13265; propionyl-CoA/long-chain acyl-CoA carboxylase carboxyl transferase subunit: D9753_13240; acyl-CoA carboxylase epsilon subunit: D9753_13245.
2) (S)-Methylmalonyl-CoA <=> (R)-Methylmalonyl-CoA. (R)-Methylmalonyl-CoA <=> (S)-Methylmalonyl-CoA (R02765, EC 5.1.99.1). Catalysed by methylmalonyl-CoA/ethylmalonyl-CoA epimerase: mce (D9753_11020).
3) (R)-Methylmalonyl-CoA <=> Succinyl-CoA (R00833, EC 5.4.99.2). Catalysed by methylmalonyl-CoA mutase: D9753_08315, D9753_08320; methylmalonyl-CoA mutase, N-terminal domain: D9753_13465.

Further reactions:
Propanoyl-CoA <=> Propenoyl-CoA. Electron-transferring flavoprotein + Propanoyl-CoA <=> Reduced electron-transferring flavoprotein + Propenoyl-CoA (R04432, EC 1.3.8.1). Catalysed by butyryl-CoA dehydrogenase: D9753_06810, D9753_06815.
Propenoyl-CoA <=> 3-Hydroxypropionyl-CoA. 3-Hydroxypropionyl-CoA <=> Propenoyl-CoA + H2O (R03045, EC 4.2.1.17). Catalysed by enoyl-CoA hydratase: D9753_10745; 3-hydroxyacyl-CoA dehydrogenase / enoyl-CoA hydratase / 3-hydroxybutyryl-CoA epimerase: D9753_05245.
3-Oxopropanoate => Acetyl-CoA. 3-Oxopropanoate + CoA + NAD+ <=> Acetyl-CoA + CO2 + NADH + H+ (R00705, EC 1.2.1.18, 1.2.1.27). Catalysed by malonate-semialdehyde dehydrogenase (acetylating) / methylmalonate-semialdehyde dehydrogenase: mmsA (D9753_23025).
3-Oxopropanoate => Acetyl-CoA. 3-Oxopropanoate + CoA + NADP+ <=> Acetyl-CoA + CO2 + NADPH + H+ (R00706, EC 1.2.1.18). Catalysed by malonate-semialdehyde dehydrogenase (acetylating) / methylmalonate-semialdehyde dehydrogenase: mmsA.
(Z)-But-2-ene-1,2,3-tricarboxylate <=> (2S,3R)-3-Hydroxybutane-1,2,3-tricarboxylate. (2S,3R)-3-Hydroxybutane-1,2,3-tricarboxylate <=> (Z)-But-2-ene-1,2,3-tricarboxylate + H2O (R04425, EC 4.2.1.99). Catalysed by aconitate hydratase A / 2-methylisocitrate dehydratase: D9753_07935.
Propanoyl-CoA <=> Propionyladenylate. Propionyladenylate + CoA <=> AMP + Propanoyl-CoA (R00926, EC 6.2.1.1). Catalysed by acetyl-CoA synthetase: D9753_07020, acs (D9753_16200).
Propionyladenylate <=> Propanoate. ATP + Propanoate <=> Diphosphate + Propionyladenylate (R01354, EC 6.2.1.1). Catalysed by acetyl-CoA synthetase: D9753_07020, acs.
Propanoyl phosphate <=> Propanoyl-CoA. Propanoyl-CoA + Orthophosphate <=> Propanoyl phosphate + CoA (R00921, EC 2.3.1.8). Catalysed by phosphate acetyltransferase: D9753_10900.
Thiamin diphosphate + 2-Oxobutanoate => 2-(alpha-Hydroxypropyl)thiamine diphosphate. 2-Oxobutanoate + Thiamin diphosphate <=> 2-(alpha-Hydroxypropyl)thiamine diphosphate + CO2 (R10996, EC 1.2.4.4). Catalysed by 2-oxoisovalerate dehydrogenase E1 component subunit alpha: pdhA (D9753_17355), pdhA (D9753_17415); 2-oxoisovalerate dehydrogenase E1 component subunit beta: D9753_17350, D9753_17410.
2-(alpha-Hydroxypropyl)thiamine diphosphate + Enzyme N6-(lipoyl)lysine <=> Enzyme N6-(S-propyldihydrolipoyl)lysine + Thiamin diphosphate (R10997, EC 1.2.4.4). Catalysed by 2-oxoisovalerate dehydrogenase E1 component subunit alpha: pdhA; 2-oxoisovalerate dehydrogenase E1 component subunit beta: D9753_17350, D9753_17410.
Enzyme N6-(S-propyldihydrolipoyl)lysine => Enzyme N6-(dihydrolipoyl)lysine + Propanoyl-CoA. Propanoyl-CoA + Enzyme N6-(dihydrolipoyl)lysine <=> CoA + Enzyme N6-(S-propyldihydrolipoyl)lysine (R10998, EC 2.3.1.168). Catalysed by 2-oxoisovalerate dehydrogenase E2 component (dihydrolipoyl transacylase): D9753_17345, D9753_17405.
Enzyme N6-(dihydrolipoyl)lysine => Enzyme N6-(lipoyl)lysine. Enzyme N6-(dihydrolipoyl)lysine + NAD+ <=> Enzyme N6-(lipoyl)lysine + NADH + H+ (R07618, EC 1.8.1.4). Catalysed by dihydrolipoyl dehydrogenase: D9753_07595, lpdA (D9753_25805).
Propanoate <=> Propanoyl phosphate. ATP + Propanoate <=> ADP + Propanoyl phosphate (R01353, EC 2.7.2.1). Catalysed by acetate kinase: D9753_10905.
beta-Alanine <=> 3-Oxopropanoate. beta-Alanine + 2-Oxoglutarate <=> 3-Oxopropanoate + L-Glutamate (R00908, EC 2.6.1.19). Catalysed by 4-aminobutyrate aminotransferase: D9753_06185; 4-aminobutyrate aminotransferase / (S)-3-amino-2-methylpropionate transaminase / 5-aminovalerate transaminase: gabT (D9753_09770).
Acetyl-CoA => Malonyl-CoA. ATP + Acetyl-CoA + HCO3- <=> ADP + Orthophosphate + Malonyl-CoA (R00742, EC 6.4.1.2). Catalysed by acetyl-CoA/propionyl-CoA/long-chain acyl-CoA carboxylase, biotin carboxylase, biotin carboxyl carrier protein: D9753_13265.
(S)-Methylmalonate semialdehyde => Propanoyl-CoA. (S)-Methylmalonate semialdehyde + CoA + NAD+ <=> Propanoyl-CoA + CO2 + NADH + H+ (R00935, EC 1.2.1.27). Catalysed by malonate-semialdehyde dehydrogenase (acetylating) / methylmalonate-semialdehyde dehydrogenase: mmsA.
Succinate <=> Succinyl-CoA. ATP + Succinate + CoA <=> ADP + Orthophosphate + Succinyl-CoA (R00405, EC 6.2.1.5). Catalysed by succinyl-CoA synthetase alpha subunit: sucD (D9753_13850); succinyl-CoA synthetase beta subunit: D9753_13855.

Compounds on the reference map, across all species:
Acetyl-CoA; Oxaloacetate; Succinate; Thiamin diphosphate; Malonyl-CoA; Succinyl-CoA; beta-Alanine; Propanoyl-CoA; 2-Oxobutanoate; Glycerone phosphate; Propanoate; (S)-Lactate; 3-Oxopropanoate; (S)-Lactaldehyde; Propanal; Acrylic acid; Methylglyoxal; Propane-1,2-diol; (S)-Methylmalonyl-CoA; Propynoate; Lactoyl-CoA; Propenoyl-CoA; 3-Hydroxypropanoate; (R)-Methylmalonyl-CoA; Methylmalonate; 2-Methylcitrate; beta-Alanyl-CoA; Propanoyl phosphate; (Z)-But-2-ene-1,2,3-tricarboxylate; (2S,3R)-3-Hydroxybutane-1,2,3-tricarboxylate; Hydroxyacetone; 3-Hydroxypropionyl-CoA; Propane-1-ol; Propionyladenylate; 2-Hydroxybutanoic acid; 3-Oxopropionyl-CoA; (S)-Methylmalonate semialdehyde; Enzyme N6-(lipoyl)lysine; Enzyme N6-(dihydrolipoyl)lysine; 2-(alpha-Hydroxypropyl)thiamine diphosphate; Enzyme N6-(S-propyldihydrolipoyl)lysine; 2-Methyl-trans-aconitate

Modules complete in this genome:
Propanoyl-CoA metabolism, propanoyl-CoA => succinyl-CoA (M00741)

Related pathways:
Glycolysis / Gluconeogenesis; Citrate cycle (TCA cycle); Glycine, serine and threonine metabolism; Cysteine and methionine metabolism; Valine, leucine and isoleucine degradation; beta-Alanine metabolism; Pyruvate metabolism; C5-Branched dibasic acid metabolism; Pantothenate and CoA biosynthesis
